Aromatic amino acid biosynthesis in Methanosarcina mazei Go1

Genome GCF_000007065.1 (Euryarchaeota); 17 of 23 orthologous groups present.

- AroD, 3-dehydroquinate dehydratase (COG0710; EC 4.2.1.10): MM_RS06585 (WP_011033220.1, 242 aa)
  3-dehydroquinate = 3-dehydroshikimate + H2O
- AroE, Shikimate 5-dehydrogenase (COG0169; EC 1.1.1.25): MM_RS06590 (WP_011033221.1, 280 aa)
  shikimate + NADP(+) = 3-dehydroshikimate + NADPH + H(+)
- AroK, Shikimate kinase (COG0703; EC 2.7.1.71): MM_RS00425 (WP_048036607.1, 169 aa)
  shikimate + ATP = 3-phosphoshikimate + ADP + H(+)
- AroK2, Archaeal shikimate kinase (COG1685; EC 2.7.1.71): MM_RS12250 (WP_011034286.1, 293 aa)
  shikimate + ATP = 3-phosphoshikimate + ADP + H(+)
- AroA, 5-enolpyruvylshikimate-3-phosphate synthase (COG0128; EC 2.5.1.19): MM_RS06405 (WP_011033187.1, 430 aa)
  3-phosphoshikimate + phosphoenolpyruvate = 5-O-(1-carboxyvinyl)-3-phosphoshikimate + phosphate
- AroC, Chorismate synthase (COG0082; EC 4.2.3.5): MM_RS08880 (WP_011033654.1, 365 aa)
  5-O-(1-carboxyvinyl)-3-phosphoshikimate = chorismate + phosphate
- PheA, Chorismate mutase (COG1605; EC 5.4.99.5): MM_RS12245 (WP_011034285.1, 95 aa)
  chorismate = prephenate
- PheA2, Prephenate dehydratase (COG0077; EC 4.2.1.51): MM_RS02000 (WP_048045986.1, 318 aa)
  prephenate + H(+) = 3-phenylpyruvate + CO2 + H2O
- TyrA, Prephenate dehydrogenase (COG0287; EC 1.3.1.12): MM_RS06595 (WP_011033222.1, 472 aa)
  prephenate + NAD(+) = 3-(4-hydroxyphenyl)pyruvate + CO2 + NADH
- TrpE, Anthranilate/para-aminobenzoate synthases component I (COG0147): MM_RS14620 (WP_011034726.1, 612 aa)
- PabA, Anthranilate/para-aminobenzoate synthase component II (glutamine amidotransferase) (COG0512): MM_RS14615 (WP_175413339.1, 200 aa)
- TrpD, Anthranilate phosphoribosyltransferase glycosyltransferase domain (COG0547; EC 2.4.2.18): MM_RS14630 (WP_011034728.1, 370 aa)
  N-(5-phospho-beta-D-ribosyl)anthranilate + diphosphate = 5-phospho-alpha-D-ribose 1-diphosphate + anthranilate
- TrpF, Phosphoribosylanthranilate isomerase (COG0135; EC 5.3.1.24): MM_RS14625 (WP_011034727.1, 234 aa), MM_RS17205 (WP_048037515.1, 226 aa)
  N-(5-phospho-beta-D-ribosyl)anthranilate = 1-(2-carboxyphenylamino)-1-deoxy-D-ribulose 5-phosphate
- TrpC, Indole-3-glycerol phosphate synthase (COG0134; EC 4.1.1.48): MM_RS14645 (WP_011034731.1, 267 aa)
  1-(2-carboxyphenylamino)-1-deoxy-D-ribulose 5-phosphate + H(+) = (1S,2R)-1-C-(indol-3-yl)glycerol 3-phosphate + CO2 + H2O
- TrpA, Tryptophan synthase alpha chain (COG0159; EC 4.2.1.20): MM_RS14635 (WP_011034729.1, 271 aa)
  (1S,2R)-1-C-(indol-3-yl)glycerol 3-phosphate + L-serine = D-glyceraldehyde 3-phosphate + L-tryptophan + H2O
- TrpB, Tryptophan synthase beta chain (COG0133; EC 4.2.1.20): MM_RS14640 (WP_011034730.1, 403 aa)
  (1S,2R)-1-C-(indol-3-yl)glycerol 3-phosphate + L-serine = D-glyceraldehyde 3-phosphate + L-tryptophan + H2O
- TrpB2, Predicted alternative tryptophan synthase beta-subunit (paralog of TrpB) (COG1350; EC 4.2.1.20): MM_RS01835 (WP_011032291.1, 432 aa)
  (1S,2R)-1-C-(indol-3-yl)glycerol 3-phosphate + L-serine = D-glyceraldehyde 3-phosphate + L-tryptophan + H2O
Not found in this genome: AroGA (COG2876), AroG1 (COG0722), AroG2 (COG3200), AroB (COG0337), AroQ (COG0757), AroH (COG4401)
